GMP biosynthesis via salvage pathway in Thalassotalea algicola

Class: Purine metabolism. Proteins placed by automatic annotation (unreviewed entries).

Member: inosine kinase (EC 2.7.1.73). Genes: gsk (HII17_14180, A0A7Y0Q7Y9)
  inosine + ATP = IMP + ADP + H(+) [RHEA:21140]
  guanosine + ATP = GMP + ADP + H(+) [RHEA:27710]
